MapMan bin: RNA processing > pre-mRNA splicing > U2-type-intron-specific major spliceosome > U5 small nuclear ribonucleoprotein particle (snRNP) > protein factor (PRPF6/PRP1/STA1)
Species: Carpinus fangiana
Database: MapMan bin assignment (PLAZA 5.0)
Identifier: 16.2.1.4.5
Parent bin: RNA processing > pre-mRNA splicing > U2-type-intron-specific major spliceosome > U5 small nuclear ribonucleoprotein particle (snRNP)

Genes assigned to this bin (2):
- Cfa014585
- Cfa025098
